# Shkbp1
Organism: Mus musculus (translated from human by orthology)
Identifier: Q6P7W2
Protein name: SH3KBP1-binding protein 1

Regulation collected from pathway and interaction resources:
- Binding partners, no direction known: Col7a1 [HPRD, SPIKE; PMID 16169070]; Cul3 [HINT, HuRI, IntAct, Lit-BM-17; PMID 28963344, 34591642, 21988832, 32296183, 21145461]; Sh3kbp1 [HPRD, LMPID, Lit-BM-17; PMID 11152963, 12874286, 21830225]; Ywhag [HINT, HPRD; PMID 33961781, 35271311, 36931259, 15324660]